N-Glycan biosynthesis - Stereum hirsutum
KEGG pathway shs00510
Organism: Stereum hirsutum (Eukaryotes > Fungi > Basidiomycetes > Agaricomycetes)
Derived from the reference map by orthology, which does not show that the pathway is active here.
Class: Metabolism > Glycan biosynthesis and metabolism

N-glycan precursor biosynthesis (module M00055, complete in this genome):
(1) Dolichyl phosphate => N-Acetyl-D-glucosaminyldiphosphodolichol. UDP-N-acetyl-alpha-D-glucosamine + Dolichyl phosphate <=> UMP + N-Acetyl-D-glucosaminyldiphosphodolichol (R05969, EC 2.7.8.15). Catalysed by UDP-N-acetylglucosamine--dolichyl-phosphate N-acetylglucosaminephosphotransferase: STEHIDRAFT_125179.
(2) N-Acetyl-D-glucosaminyldiphosphodolichol => N,N'-Chitobiosyldiphosphodolichol. UDP-N-acetyl-D-glucosamine + N-Acetyl-D-glucosaminyldiphosphodolichol <=> UDP + N,N'-Chitobiosyldiphosphodolichol (R05970, EC 2.4.1.141). Catalysed by beta-1,4-N-acetylglucosaminyltransferase: STEHIDRAFT_145112; beta-1,4-N-acetylglucosaminyltransferase: STEHIDRAFT_102669.
(3) N,N'-Chitobiosyldiphosphodolichol => (GlcNAc)2 (Man)1 (PP-Dol)1. GDP-D-mannose + N,N'-Chitobiosyldiphosphodolichol <=> GDP + G00003 (R05972, EC 2.4.1.142). Catalysed by beta-1,4-mannosyltransferase: STEHIDRAFT_47713.
(4) (GlcNAc)2 (Man)1 (PP-Dol)1 => (GlcNAc)2 (Man)2 (PP-Dol)1. GDP-D-mannose + G00003 <=> GDP + G00004 (R05973, EC 2.4.1.132). Catalysed by alpha-1,3/alpha-1,6-mannosyltransferase: STEHIDRAFT_84779.
(5) (GlcNAc)2 (Man)2 (PP-Dol)1 => (GlcNAc)2 (Man)3 (PP-Dol)1. GDP-D-mannose + G00004 <=> GDP + G00005 (R06238, EC 2.4.1.257). Catalysed by alpha-1,3/alpha-1,6-mannosyltransferase: STEHIDRAFT_84779.
(6) (GlcNAc)2 (Man)3 (PP-Dol)1 => (GlcNAc)2 (Man)4 (PP-Dol)1. G00005 + GDP-D-mannose <=> G10526 + GDP (R06127, EC 2.4.1.131). Catalysed by alpha-1,2-mannosyltransferase: STEHIDRAFT_80394.
(7) (GlcNAc)2 (Man)4 (PP-Dol)1 => (GlcNAc)2 (Man)5 (PP-Dol)1. G10526 + GDP-D-mannose <=> G00006 + GDP (R06128, EC 2.4.1.131). Catalysed by alpha-1,2-mannosyltransferase: STEHIDRAFT_80394.
(8) (GlcNAc)2 (Man)5 (PP-Dol)1 => (GlcNAc)2 (Man)6 (PP-Dol)1. Dolichyl phosphate D-mannose + G00006 <=> Dolichyl phosphate + G10595 (R06258, EC 2.4.1.258). Catalysed by alpha-1,3-mannosyltransferase: STEHIDRAFT_50300.
(9) (GlcNAc)2 (Man)6 (PP-Dol)1 => (GlcNAc)2 (Man)7 (PP-Dol)1. Dolichyl phosphate D-mannose + G10595 <=> Dolichyl phosphate + G10596 (R06259, EC 2.4.1.259). Catalysed by alpha-1,2-mannosyltransferase: STEHIDRAFT_71964.
(10) (GlcNAc)2 (Man)7 (PP-Dol)1 => (GlcNAc)2 (Man)8 (PP-Dol)1. Dolichyl phosphate D-mannose + G10596 <=> Dolichyl phosphate + G10597 (R06260, EC 2.4.1.260). Catalysed by alpha-1,6-mannosyltransferase: STEHIDRAFT_165833, STEHIDRAFT_73504.
(11) (GlcNAc)2 (Man)8 (PP-Dol)1 => (GlcNAc)2 (Man)9 (PP-Dol)1. Dolichyl phosphate D-mannose + G10597 <=> Dolichyl phosphate + G00007 (R06261, EC 2.4.1.261). Catalysed by alpha-1,2-mannosyltransferase: STEHIDRAFT_71964.
(12) From the substrate of step 1: Dolichyl phosphate => Dolichyl beta-D-glucosyl phosphate. UDP-glucose + Dolichyl phosphate <=> UDP + Dolichyl beta-D-glucosyl phosphate (R01005, EC 2.4.1.117). Catalysed by dolichyl-phosphate beta-glucosyltransferase: STEHIDRAFT_105424.
(13) Dolichyl beta-D-glucosyl phosphate + (GlcNAc)2 (Man)9 (PP-Dol)1 => (Glc)1 (GlcNAc)2 (Man)9 (PP-Dol)1. Dolichyl D-glucosyl phosphate + G00007 <=> Dolichyl phosphate + G10598 (R06262, EC 2.4.1.267). Catalysed by alpha-1,3-glucosyltransferase: STEHIDRAFT_66046.
(14) (Glc)1 (GlcNAc)2 (Man)9 (PP-Dol)1 => (Glc)2 (GlcNAc)2 (Man)9 (PP-Dol)1. Dolichyl D-glucosyl phosphate + G10598 <=> Dolichyl phosphate + G10599 (R06263, EC 2.4.1.265). Catalysed by alpha-1,3-glucosyltransferase: STEHIDRAFT_146532.
(15) (Glc)2 (GlcNAc)2 (Man)9 (PP-Dol)1 => (Glc)3 (GlcNAc)2 (Man)9 (PP-Dol)1. Dolichyl D-glucosyl phosphate + G10599 <=> Dolichyl phosphate + G00008 (R06264, EC 2.4.1.256). Catalysed by alpha-1,2-glucosyltransferase: STEHIDRAFT_90298.

N-glycan precursor trimming (module M00073, complete in this genome):
(1) (Glc)3 (GlcNAc)2 (Man)9 (Asn)1 => (Glc)2 (GlcNAc)2 (Man)9 (Asn)1. H2O + G00009 <=> beta-D-Glucose + G00171 (R05979, EC 3.2.1.106). Catalysed by mannosyl-oligosaccharide glucosidase: STEHIDRAFT_51990.
(2) (Glc)2 (GlcNAc)2 (Man)9 (Asn)1 => (Glc)1 (GlcNAc)2 (Man)9 (Asn)1. H2O + G00171 <=> D-Glucose + G00010 (R05980, EC 3.2.1.207). Catalysed by mannosyl-oligosaccharide alpha-1,3-glucosidase: STEHIDRAFT_125737.
(3) (Glc)1 (GlcNAc)2 (Man)9 (Asn)1 => (GlcNAc)2 (Man)9 (Asn)1. H2O + G00010 <=> D-Glucose + G00011 (R05981, EC 3.2.1.207). Catalysed by mannosyl-oligosaccharide alpha-1,3-glucosidase: STEHIDRAFT_125737.
(4) (GlcNAc)2 (Man)9 (Asn)1 => (GlcNAc)2 (Man)8 (Asn)1. H2O + G00011 <=> D-Mannose + G10694 (R06722, EC 3.2.1.209). Catalysed by endoplasmic reticulum Man9GlcNAc2 1,2-alpha-mannosidase: STEHIDRAFT_63527, STEHIDRAFT_68181.
(5) (GlcNAc)2 (Man)8 (Asn)1 => (GlcNAc)2 (Man)5 (Asn)1. G10694 + 3 H2O <=> G00012 + 3 D-Mannose (R12479, EC 3.2.1.113). Catalysed by mannosyl-oligosaccharide alpha-1,2-mannosidase: STEHIDRAFT_105477, STEHIDRAFT_119703, STEHIDRAFT_125951.

Further reactions:
(GlcNAc)4 (Man)3 (Asn)1 => (GlcNAc)5 (Man)3 (Asn)1. UDP-N-acetyl-D-glucosamine + G00015 <=> UDP + G00019 (R05986, EC 2.4.1.144). Catalysed by beta-1,4-mannosyl-glycoprotein beta-1,4-N-acetylglucosaminyltransferase: STEHIDRAFT_123226.
(Glc)3 (GlcNAc)2 (Man)9 (PP-Dol)1 + Protein asparagine => Dolichyl diphosphate + (Glc)3 (GlcNAc)2 (Man)9 (Asn)1. Protein asparagine + G00008 <=> Dolichyl diphosphate + G00009 (R05976, EC 2.4.99.18). Catalysed by dolichyl-diphosphooligosaccharide---protein glycosyltransferase: STEHIDRAFT_87307; dolichyl-diphosphooligosaccharide---protein glycosyltransferase subunit 1 (ribophorin I): STEHIDRAFT_81106; dolichyl-diphosphooligosaccharide---protein glycosyltransferase subunit 2 (ribophorin II): STEHIDRAFT_93936; dolichyl-diphosphooligosaccharide---protein glycosyltransferase subunit DAD1/OST2: STEHIDRAFT_54812; dolichyl-diphosphooligosaccharide---protein glycosyltransferase subunit 3/6: STEHIDRAFT_74547; dolichyl-diphosphooligosaccharide---protein glycosyltransferase subunit DDOST/WBP1: STEHIDRAFT_65218.
Dolichol => Dolichyl phosphate. CTP + Dolichol <=> CDP + Dolichyl phosphate (R01018, EC 2.7.1.108). Catalysed by dolichol kinase: STEHIDRAFT_72672.
GDP-mannose + Dolichyl phosphate => Dolichyl phosphate D-mannose. GDP-mannose + Dolichyl phosphate <=> GDP + Dolichyl phosphate D-mannose (R01009, EC 2.4.1.83). Catalysed by dolichol-phosphate mannosyltransferase: STEHIDRAFT_70389; dolichol phosphate-mannose biosynthesis regulatory protein: STEHIDRAFT_51935.
Dolichyl diphosphate => Dolichyl phosphate. Dolichyl diphosphate + H2O <=> Dolichyl phosphate + Orthophosphate (R01004, EC 3.6.1.43). Catalysed by dolichyldiphosphatase: STEHIDRAFT_97573.

Interactions and regulation (reference wiring, genes placed by orthology):
Key: -> activation, -| inhibition, => induced expression, =| repressed expression, --- binding, -+- dissociation, ..> indirect effect, -/- lost interaction, ... state change.
STEHIDRAFT_63527 [MAN1B]/STEHIDRAFT_68181 [MAN1B] is linked to STEHIDRAFT_105477 [MAN1A_C]/STEHIDRAFT_119703 [MAN1A_C]/STEHIDRAFT_125951 [MAN1A_C] (relation type not given)

Modules complete in this genome:
N-glycan precursor biosynthesis (M00055)
N-glycosylation by oligosaccharyltransferase (M00072)
N-glycan precursor trimming (M00073)
